Urea degradation in Advenella mimigardefordensis DPN7

Class: Nitrogen metabolism. Proteins placed by automatic annotation (unreviewed entries).

Sub-pathway: CO(2) and NH(3) from urea (urease route)
Step 1 of 1: urease (EC 3.5.1.5). Genes: ureA1 (MIM_c22110, W0PBQ2), ureB1 (MIM_c22130, W0PC57), ureC1 (MIM_c22140, W0PFK6), ureA2 (MIM_c27060, W0PH64), ureC2 (MIM_c27040, W0PIJ4)
  urea + 2 H2O + H(+) = hydrogencarbonate + 2 NH4(+) [RHEA:20557]
